Clusters of the STRING functional association network
Organism: Myroides odoratimimus

Mixed, incl. NADPH-dependent FMN reductase-like, and GCN5-related N-acetyl-transferase: ALU24776.1, ALU24887.1, ALU24947.1, ALU26227.1, ALU28326.1, ALU26305.1, ALU26306.1, ALU26445.1, ALU26446.1, ALU26735.1, ALU26950.1, ALU27175.1, ALU27675.1, ALU27676.1, ALU27677.1, ALU27678.1, ALU27845.1, ALU27846.1, ALU27847.1
Mixed, incl. Luciferase-like domain, and ArsC family: ALU24776.1, ALU24887.1, ALU26227.1, ALU28326.1, ALU26305.1, ALU26306.1, ALU26735.1, ALU27175.1
Mixed, incl. Pirin, C-terminal domain, and GCN5-related N-acetyl-transferase: ALU24947.1, ALU27675.1, ALU27676.1, ALU27677.1, ALU27678.1
Mixed, incl. Class I-like SAM-dependent O-methyltransferase, and ArsC family: ALU25319.1, ALU25681.1, ALU25682.1, ALU25683.1, ALU28306.1, ALU25684.1, ALU27241.1, ALU27242.1, ALU27243.1, ALU27843.1
Mixed, incl. ArsC family, and Bacterial bifunctional deaminase-reductase, C-terminal: ALU25681.1, ALU25682.1, ALU25683.1, ALU28306.1, ALU25684.1
Single-stranded DNA binding, and RNA-DNA hybrid ribonuclease activity: rnhB, ALU25349.1, ALU25477.1, ALU28308.1, ALU26095.1, ALU27704.1, ALU27940.1
Mixed, incl. Cyclic nucleotide-binding domain superfamily, and Small multidrug resistance protein: ALU24892.1, ALU24893.1, ALU24894.1, ALU24895.1, ALU28255.1, ALU24896.1, ALU24897.1, ALU25108.1, ALU25109.1, ALU25110.1, ALU26019.1, ALU26442.1, ALU26698.1, ALU26712.1, ALU26713.1, ALU26776.1, ALU26777.1, ALU26779.1, ALU26780.1, ALU26781.1, ALU26782.1, ALU26784.1, ALU26785.1, ALU26786.1, ALU26787.1, ALU27073.1, ALU27074.1, ALU27075.1, ALU28362.1, ALU27076.1, ALU27548.1, ALU27549.1, ALU27550.1, ALU27551.1, ALU27552.1, ALU27553.1, ALU27554.1, ALU27668.1, ALU27669.1, ALU27670.1, ALU27671.1, ALU27672.1, ALU27673.1, ALU27674.1, ALU27946.1, ALU28402.1, ALU27947.1, ALU27949.1, ALU27950.1, ALU27951.1, ALU28197.1
Mixed, incl. Cyclic nucleotide-binding domain superfamily, and DinB/YfiT-like putative metalloenzymes: ALU24892.1, ALU24893.1, ALU24894.1, ALU24895.1, ALU28255.1, ALU24896.1, ALU24897.1, ALU25108.1, ALU25109.1, ALU25110.1, ALU26019.1, ALU26442.1, ALU26698.1, ALU26712.1, ALU26713.1, ALU26776.1, ALU26777.1, ALU26779.1, ALU26780.1, ALU26781.1, ALU26782.1, ALU26784.1, ALU26785.1, ALU26786.1, ALU26787.1, ALU27073.1, ALU27074.1, ALU27075.1, ALU28362.1, ALU27076.1, ALU27548.1, ALU27549.1, ALU27550.1, ALU27551.1, ALU27552.1, ALU27553.1, ALU27554.1, ALU27946.1, ALU28402.1, ALU27947.1, ALU27949.1, ALU27950.1, ALU27951.1, ALU28197.1
Mixed, incl. Cyclic nucleotide-binding domain superfamily, and DinB/YfiT-like putative metalloenzymes: ALU24892.1, ALU24893.1, ALU24894.1, ALU24895.1, ALU28255.1, ALU24896.1, ALU24897.1, ALU25108.1, ALU25109.1, ALU25110.1, ALU26019.1, ALU26442.1, ALU26698.1, ALU26712.1, ALU26713.1, ALU26776.1, ALU26777.1, ALU26779.1, ALU26780.1, ALU26781.1, ALU26782.1, ALU26784.1, ALU26785.1, ALU26786.1, ALU26787.1, ALU27073.1, ALU27074.1, ALU27075.1, ALU28362.1, ALU27076.1, ALU28197.1
Mixed, incl. Cyclic nucleotide-binding domain superfamily, and DinB/YfiT-like putative metalloenzymes: ALU24892.1, ALU24893.1, ALU24894.1, ALU24895.1, ALU28255.1, ALU24896.1, ALU24897.1, ALU25108.1, ALU25109.1, ALU25110.1, ALU26019.1, ALU26442.1, ALU26698.1, ALU26712.1, ALU26713.1, ALU26776.1, ALU26777.1, ALU26779.1, ALU26780.1, ALU26781.1, ALU26782.1, ALU26784.1, ALU26785.1, ALU26786.1, ALU26787.1, ALU28197.1
Mixed, incl. Cyclic nucleotide-binding domain superfamily, and AhpD-like: ALU25108.1, ALU25109.1, ALU25110.1, ALU26019.1, ALU26442.1, ALU26698.1, ALU26776.1, ALU26777.1, ALU26779.1, ALU26780.1, ALU26781.1, ALU26782.1, ALU26784.1, ALU26785.1, ALU26786.1, ALU26787.1, ALU28197.1
Mixed, incl. Globin/Protoglobin, and Inosine triphosphate pyrophosphatase-like: ALU26776.1, ALU26777.1, ALU26779.1, ALU26780.1, ALU26781.1, ALU26782.1
Cyclic nucleotide-binding domain superfamily: ALU26019.1, ALU26442.1, ALU26698.1, ALU26784.1, ALU28197.1
Mixed, incl. Calycin, and LOG family: ALU24893.1, ALU24894.1, ALU24895.1, ALU28255.1, ALU24896.1, ALU24897.1
Mixed, incl. Protein carboxylation, and Regulation of DNA recombination: ALU27073.1, ALU27074.1, ALU27075.1, ALU28362.1, ALU27076.1
Mixed, incl. Cyclic nucleotide-monophosphate binding domain, and AAA domain: ALU27548.1, ALU27549.1, ALU27550.1, ALU27551.1, ALU27552.1, ALU27553.1, ALU27554.1, ALU27946.1, ALU28402.1, ALU27947.1, ALU27949.1, ALU27950.1, ALU27951.1
Mixed, incl. Cyclic nucleotide-monophosphate binding domain, and Zinc-binding dehydrogenase: ALU27552.1, ALU27946.1, ALU28402.1, ALU27947.1, ALU27949.1, ALU27950.1, ALU27951.1
Mixed, incl. AAA domain, and Deoxyribonucleoside monophosphate catabolic process: ALU27548.1, ALU27549.1, ALU27550.1, ALU27551.1, ALU27553.1, ALU27554.1
Mixed, incl. Lipocalin-like, and Small multidrug resistance protein: ALU27668.1, ALU27669.1, ALU27670.1, ALU27671.1, ALU27672.1, ALU27673.1, ALU27674.1
Mixed, incl. GNAT domain, and Major facilitator superfamily: ALU24684.1, ALU24685.1, ALU24960.1, ALU24961.1, ALU25176.1, ALU25177.1, ALU25178.1, ALU25797.1, ALU25858.1, ALU25859.1, ALU25909.1, ALU25917.1, ALU25933.1, ALU25934.1, ALU25935.1, ALU25951.1, ALU26233.1, ALU26391.1, ALU28347.1, ALU26718.1, ALU26719.1, ALU26720.1, ALU26761.1, ALU26762.1, ALU26764.1, ALU27026.1, ALU27027.1, ALU27028.1, ALU27029.1, ALU27030.1, ALU27047.1, ALU27048.1, ALU27049.1, ALU27050.1, ALU27051.1, ALU27053.1, ALU28364.1, ALU27631.1, ALU27653.1, ALU27654.1, ALU27688.1, ALU27689.1, ALU27690.1, ALU27691.1, ALU27692.1, ALU27828.1, ALU27829.1, ALU27868.1, ALU27869.1
Mixed, incl. GNAT domain, and YjbR: ALU24684.1, ALU24685.1, ALU24960.1, ALU24961.1, ALU25176.1, ALU25177.1, ALU25178.1, ALU25858.1, ALU25859.1, ALU25909.1, ALU25933.1, ALU25934.1, ALU25935.1, ALU25951.1, ALU26233.1, ALU26391.1, ALU28347.1, ALU27026.1, ALU27027.1, ALU27028.1, ALU27029.1, ALU27030.1, ALU27047.1, ALU27048.1, ALU27049.1, ALU27050.1, ALU27051.1, ALU27053.1, ALU27631.1, ALU27653.1, ALU27654.1, ALU27688.1, ALU27689.1, ALU27690.1, ALU27691.1, ALU27692.1, ALU27828.1, ALU27829.1, ALU27868.1, ALU27869.1
Mixed, incl. GNAT domain, and YjbR: ALU24684.1, ALU24685.1, ALU25176.1, ALU25177.1, ALU25178.1, ALU25858.1, ALU25859.1, ALU25909.1, ALU25933.1, ALU25934.1, ALU25935.1, ALU26233.1, ALU26391.1, ALU28347.1, ALU27047.1, ALU27048.1, ALU27049.1, ALU27050.1, ALU27051.1, ALU27053.1, ALU27631.1, ALU27653.1, ALU27654.1, ALU27688.1, ALU27689.1, ALU27690.1, ALU27691.1, ALU27692.1, ALU27828.1, ALU27829.1, ALU27868.1, ALU27869.1
Mixed, incl. Acetyltransferase (GNAT) family, and Peptidase family S66: ALU25858.1, ALU25859.1, ALU25909.1, ALU26391.1, ALU27047.1, ALU27048.1, ALU27049.1, ALU27050.1, ALU27051.1, ALU27053.1, ALU27653.1, ALU27654.1, ALU27688.1, ALU27689.1, ALU27690.1, ALU27691.1, ALU27692.1, ALU27828.1, ALU27829.1
Mixed, incl. Acetyltransferase (GNAT) family, and Peptidase family S66: ALU27047.1, ALU27048.1, ALU27049.1, ALU27050.1, ALU27051.1, ALU27053.1, ALU27688.1, ALU27689.1, ALU27690.1, ALU27691.1, ALU27692.1
Mixed, incl. Peptidase family S66, and Aminoacyl-tRNA editing domain: ALU27047.1, ALU27048.1, ALU27049.1, ALU27050.1, ALU27051.1
Acetyltransferase (GNAT) family, and DinB/YfiT-like putative metalloenzymes: ALU27688.1, ALU27689.1, ALU27690.1, ALU27691.1, ALU27692.1
Mixed, incl. Adenylate kinase activity, and Drug resistance transporter EmrB-like: ALU25909.1, ALU26391.1, ALU27653.1, ALU27654.1, ALU27828.1, ALU27829.1
Mixed, incl. YjbR, and Acetyltransferase (GNAT) domain: ALU24684.1, ALU24685.1, ALU25933.1, ALU25934.1, ALU25935.1, ALU26233.1, ALU28347.1, ALU27631.1, ALU27868.1, ALU27869.1
Acetyltransferase (GNAT) domain, and Drug resistance transporter EmrB-like: ALU26233.1, ALU28347.1, ALU27631.1, ALU27868.1, ALU27869.1
Mixed, incl. Zinc-finger, and DNA topoisomerase, type IIA-like domain superfamily: ALU24812.1, recF, ALU25231.1, ALU25241.1, dnaG, ALU25520.1, radA, recO, uvrC, recR, gyrA, gyrB, ALU26972.1, uvrB, ALU27308.1, ALU27309.1, ALU27310.1, dnaA, ALU27809.1, ALU28183.1, ALU28211.1
Mixed, incl. DNA excision, and DNA topoisomerase, type IIA-like domain superfamily: recF, ALU25520.1, radA, recO, uvrC, recR, gyrA, gyrB, uvrB, ALU27308.1, ALU27309.1, ALU27310.1, dnaA, ALU28183.1, ALU28211.1
Mixed, incl. CNNM, transmembrane domain, and SMI1 / KNR4 family: ALU27026.1, ALU27027.1, ALU27028.1, ALU27029.1, ALU27030.1
DNA excision, and Bacterial nucleoid: ALU25520.1, radA, recO, uvrC, recR, uvrB, ALU28183.1, ALU28211.1
Mixed, incl. Ribbon-helix-helix, and mRNA catabolic process: ALU25917.1, ALU26718.1, ALU26719.1, ALU26720.1, ALU28364.1
Mixed, incl. Amino acid transport, and Drug resistance transporter Bcr/CmlA subfamily: ALU24707.1, ALU24821.1, ALU28252.1, ALU24945.1, ALU24946.1, ALU24957.1, ALU24958.1, ALU24959.1, ALU25143.1, kup, ALU25690.1, ALU25695.1, ALU25696.1, ALU25697.1, ALU26247.1, ALU26248.1, ALU26651.1, ALU26808.1, ALU26809.1, ALU26810.1, ALU26811.1, ALU26815.1, ALU26871.1, ALU27351.1, ALU27776.1, ALU27955.1, ALU27963.1, ALU27964.1, ALU27965.1, ALU28196.1
Mostly uncharacterized, incl. Tryptophan/tyrosine transporter, and Drug resistance transporter Bcr/CmlA subfamily: ALU24821.1, ALU28252.1, ALU24945.1, ALU24946.1, ALU24957.1, ALU24958.1, ALU24959.1, ALU25695.1, ALU25696.1, ALU25697.1, ALU26247.1, ALU26248.1, ALU26808.1, ALU26809.1, ALU26810.1, ALU26811.1, ALU26815.1, ALU26871.1, ALU27351.1, ALU27776.1, ALU27955.1, ALU27963.1, ALU27964.1, ALU27965.1
Mixed, incl. Tryptophan/tyrosine transporter, and Antirestriction: ALU24821.1, ALU28252.1, ALU24945.1, ALU24946.1, ALU25695.1, ALU25696.1, ALU25697.1, ALU26808.1, ALU26809.1, ALU26810.1, ALU26811.1, ALU26815.1, ALU27351.1, ALU27776.1
Mixed, incl. Chloramphenicol acetyltransferase, and Peptidase family M20/M25/M40: ALU26808.1, ALU26809.1, ALU26810.1, ALU26811.1, ALU26815.1
Mixed, incl. Antirestriction, and Ion transport: ALU24821.1, ALU28252.1, ALU25695.1, ALU25696.1, ALU25697.1
Mixed, incl. HPP family, and Uracil DNA N-glycosylase activity: ALU24957.1, ALU24958.1, ALU24959.1, ALU26247.1, ALU26248.1, ALU26871.1, ALU27955.1
